Organism: Chromobacterium alticapitis. Proteins placed by automatic annotation (unreviewed entries).

Sub-pathway: prephenate from chorismate
Step 1 of 1: chorismate mutase (EC 5.4.99.5); prephenate dehydratase (EC 4.2.1.51). Genes: C2I19_18850 (A0A2S5DBN3)
  chorismate = prephenate [RHEA:13897]
  prephenate + H(+) = 3-phenylpyruvate + CO2 + H2O [RHEA:21648]

Pathway: prephenate biosynthesis (metabolic intermediate biosynthesis) in Chromobacterium alticapitis.
